Organism: Rattus norvegicus (translated from human by orthology)

Regulation collected from pathway and interaction resources:
1. Signalling regulators without a cited paper, each acts on [this gene product]: Aurkb [PhosphoSite]; Chek1 [PhosphoSite, iPTMnet]
2. A0A0G2JSI8 regulates transcription of [this gene product] [HTRIdb; PMID 20610535]
3. Foxp3 regulates transcription of [this gene product] [HTRIdb; PMID 20554955]

Target: Prrc2c
Identifier: A0A8I6G6W8